Organism: Xylophilus ampelinus. Proteins placed by automatic annotation (unreviewed entries).

Sub-pathway: L-homoserine from L-aspartate
Step 1 of 3: aspartate kinase (EC 2.7.2.4). Genes: DFQ15_10288 (A0A318SKG0)
  L-aspartate + ATP = 4-phospho-L-aspartate + ADP [RHEA:23776]
Step 2 of 3: aspartate-semialdehyde dehydrogenase (EC 1.2.1.11). Genes: asd (DFQ15_103214, A0A318SJQ5)
  L-aspartate 4-semialdehyde + phosphate + NADP(+) = 4-phospho-L-aspartate + NADPH + H(+) [RHEA:24284]

Sub-pathway: L-methionine from L-homocysteine (MetE route)
Step 1 of 1: 5-methyltetrahydropteroyltriglutamate--homocysteine S-methyltransferase (EC 2.1.1.14). Genes: metE (DFQ15_10552, A0A318SIH2)
  5-methyltetrahydropteroyltri-L-glutamate + L-homocysteine = tetrahydropteroyltri-L-glutamate + L-methionine [RHEA:21196]

Sub-pathway: L-methionine from L-homocysteine (MetH route)
Step 1 of 1: methionine synthase (EC 2.1.1.13). Genes: DFQ15_107102 (A0A318SMC1)
  (6S)-5-methyl-5,6,7,8-tetrahydrofolate + L-homocysteine = (6S)-5,6,7,8-tetrahydrofolate + L-methionine [RHEA:11172]

Sub-pathway: O-succinyl-L-homoserine from L-homoserine
Step 1 of 1: homoserine O-succinyltransferase (EC 2.3.1.46). Genes: metXS (DFQ15_12727, A0A318SV09)
  L-homoserine + succinyl-CoA = O-succinyl-L-homoserine + CoA [RHEA:22008]

Not placed at a step:
Other members. Genes: DFQ15_103232 (A0A318SPC9)

Pathway: L-methionine biosynthesis via de novo pathway (amino-acid biosynthesis) in Xylophilus ampelinus.
